Pathway: Degradation of flavonoids - Candidatus Pantoea soli
KEGG pathway pdis00946
Organism: Candidatus Pantoea soli (Prokaryotes > Bacteria > Enterobacteria > Pantoea)
Genes are placed on KEGG's reference pathway by orthology. The organism may not use every step.
Class: Metabolism > Biosynthesis of other secondary metabolites

Flavonoids are polyphenolic compounds with the C6-C3-C6 skeleton structure. Natural flavonoids, including their O-glycoside and C-glycoside forms, are synthesized as plant secondary metabolites and thus ubiquitously found in foods of plant origin. Because of the potential health benefits of dietary flavonoids, there has been much interest in characterizing the involvement of gut microbiome and identifying key metabolites and their interactions. For example, equol metabolized from soy products is known to have estrogenic activity.

## Reactions
Daidzin => Daidzein. Daidzin + H2O <=> Daidzein + beta-D-Glucose (R13051, EC 3.2.1.21). Catalysed by beta-glucosidase: bglX (D8B20_05715).
Genistin => Genistein. Genistin + H2O <=> Genistein + beta-D-Glucose (R13052, EC 3.2.1.21). Catalysed by beta-glucosidase: bglX.
Isoquercitrin => Quercetin. Isoquercitrin + H2O <=> Quercetin + beta-D-Glucose (R13065, EC 3.2.1.21). Catalysed by beta-glucosidase: bglX.
Naringenin 7-O-beta-D-glucoside => Naringenin. Naringenin 7-O-beta-D-glucoside + H2O <=> Naringenin + beta-D-Glucose (R13081, EC 3.2.1.21). Catalysed by beta-glucosidase: bglX.
